Organism: Zea mays
Source: MapMan bin assignment (PLAZA 5.0)

Genes assigned to this bin (12):
LOC100191292, LOC100193667, LOC100279906, LOC100281150, LOC100283384, LOC100284185, LOC100284889, LOC100383634, LOC100384053, LOC103647287, LOC103654076, Zm00001eb250410

MapMan bin: Protein homeostasis > ubiquitin-proteasome system > ubiquitin-fold protein conjugation > ubiquitin conjugation (ubiquitylation) > ubiquitin-ligase E3 activities > RING-domain E3 ligase activities > RING-H2-class ligase activities > ubiquitin protein ligase (RIE1)
Identifier: 19.2.2.1.4.3.3.7
Parent bin: Protein homeostasis > ubiquitin-proteasome system > ubiquitin-fold protein conjugation > ubiquitin conjugation (ubiquitylation) > ubiquitin-ligase E3 activities > RING-domain E3 ligase activities > RING-H2-class ligase activities
